XMP biosynthesis via de novo pathway in Mixta intestinalis

Class: Purine metabolism. Proteins placed by automatic annotation (unreviewed entries).

Sub-pathway: XMP from IMP
Step 1 of 1: IMP dehydrogenase (EC 1.1.1.205). Genes: guaB (C7M51_02333, A0A6P1Q1B3)
  IMP + NAD(+) + H2O = XMP + NADH + H(+) [RHEA:11708]
